Pentose and glucuronate interconversions - Zobellella sp. DQSA1
KEGG pathway zob00040
Organism: Zobellella sp. DQSA1 (Prokaryotes > Bacteria > other Gammaproteobacteria > Zobellella)
The steps and any description are KEGG's general ones. This genome's genes are matched to them by orthology.
Only part of this genome's gene assignments is listed here.
Class: Metabolism > Carbohydrate metabolism

Reactions:
- D-Glucose 1-phosphate => UDP-glucose. UTP + D-Glucose 1-phosphate <=> Diphosphate + UDP-glucose (R00289, EC 2.7.7.9). Catalysed by UTP--glucose-1-phosphate uridylyltransferase: galU (ACEVBK_12850), galU (ACEVBK_14855).
- D-Ribulose 5-phosphate <=> D-Xylulose 5-phosphate (R01529, EC 5.1.3.1). Catalysed by ribulose-phosphate 3-epimerase: rpe (ACEVBK_03910).
